CTP biosynthesis via de novo pathway in Pseudonocardia hierapolitana

Class: Pyrimidine metabolism. Proteins placed by automatic annotation (unreviewed entries).

Sub-pathway: UDP from UMP (UMPK route)
Step 1 of 1: UMP kinase (EC 2.7.4.22). Genes: pyrH (FHX44_11464, A0A561SI93)
  UMP + ATP = UDP + ADP [RHEA:24400]

Sub-pathway: CTP from UDP
Step 2 of 2: CTP synthase (glutamine hydrolyzing) (EC 6.3.4.2). Genes: pyrG (FHX44_116180, A0A561SZE7)
  UTP + L-glutamine + ATP + H2O = CTP + L-glutamate + ADP + phosphate + 2 H(+) [RHEA:26426]
  UTP + NH4(+) + ATP = CTP + ADP + phosphate + 2 H(+) [RHEA:16597]
  L-glutamine + H2O = L-glutamate + NH4(+) [RHEA:15889]
